Siroheme biosynthesis in Aurantiacibacter luteus

Class: Porphyrin-containing compound metabolism. Proteins placed by automatic annotation (unreviewed entries).

Sub-pathway: sirohydrochlorin from precorrin-2
Step 1 of 1: precorrin-2 dehydrogenase (EC 1.3.1.76). Genes: AAW00_00485 (A0A0G9MWB3)
  precorrin-2 + NAD(+) = sirohydrochlorin + NADH + 2 H(+) [RHEA:15613]

Not placed at a step:
Other members. Genes: AAW00_12325 (A0A0G9MSW1)
